Apoptosis - fly - Harpegnathos saltator (Jerdon's jumping ant)
KEGG pathway hst04214
Organism: Harpegnathos saltator (Jerdon's jumping ant) (Eukaryotes > Animals > Insects > Hymenoptera)
Projected from a reference pathway through KEGG orthologs, so not all of it need apply to this organism.
Class: Cellular Processes > Cell growth and death

## Interactions and regulation (reference wiring, genes placed by orthology)
Ecr induces expression of Dronc, Eip74EF and Eip93F.
Eip93F induces expression of 105183168 [APAF1], Dronc and 105185893 [CASP7]/105184990 [CASP7]/105181481 [CASP7].
Eip74EF induces expression of 105185893 [CASP7]/105184990 [CASP7]/105181481 [CASP7].
105183168 [APAF1] activates Dronc.
Dronc activates 105185893 [CASP7]/105184990 [CASP7]/105181481 [CASP7].
105185893 [CASP7]/105184990 [CASP7]/105181481 [CASP7] inhibits bic, 105189952 [LMNB], eIF5 and Parp1.
Dredd activates 105185893 [CASP7]/105184990 [CASP7]/105181481 [CASP7].
Egfr activates Ras85D/105192124 [KRAS].
Ras85D/105192124 [KRAS] activates Raf.
Raf activates rl.
Traf4 activates Ask1.
Ask1 indirectly activates bsk.
bsk activates Jra and kay by phosphorylation.
kay induces expression of 105185759 [DUSP10].
105185759 [DUSP10] inhibits bsk.
Jra induces expression of 105185759 [DUSP10].
egr activates wgn.
wgn activates 105190721 [TRAF6].
105190721 [TRAF6] activates the complex of Tab2 + 105187438 [MAP3K7].
105187438 [MAP3K7] activates 105185444 [MAP2K7] by phosphorylation.
105185444 [MAP2K7] activates bsk by phosphorylation.

## Genes
Ecr (105187295): ecdysone receptor isoform X2 [K14034]
Dronc (105181636): caspase-3 [K20009; EC 3.4.22.-]
Eip74EF (105182180): ecdysone-induced protein 74EF isoform X1 [K09428]
Eip93F (105183699): mushroom body large-type Kenyon cell-specific protein 1 isoform X1 [K20015]
105185893: caspase-1 [K04397; EC 3.4.22.60]
105184990: caspase-1 [K04397; EC 3.4.22.60]
105181481: caspase-1 isoform X1 [K04397; EC 3.4.22.60]
105183168: apoptotic protease-activating factor 1 isoform X1 [K02084]
Drp1 (105189859): dynamin-1-like protein isoform X1 [K17065; EC 3.6.5.5]
Marf (105190222): transmembrane GTPase Marf isoform X2 [K06030; EC 3.6.5.-]
CytC (105181387): cytochrome c-2 [K08738]
Tspo (105191915): translocator protein [K05770]
AIF (105186230): apoptosis-inducing factor 1, mitochondrial [K04727; EC 1.-.-.-]
Miro (105190467): mitochondrial Rho GTPase isoform X2 [K07870; EC 3.6.5.-]
Bruce (105184209): baculoviral IAP repeat-containing protein 6 isoform X1 [K10586; EC 2.3.2.23]
crc (105183921): activating transcription factor of chaperone isoform X1 [K04374]
HtrA2 (105188006): serine protease HTRA2, mitochondrial isoform X1 [K08669; EC 3.4.21.108]
Dredd (105190451): caspase-10-like isoform X1 [K04398; EC 3.4.22.61]
bic (105191952): transcription factor BTF3 homolog 4 [K01527]
eIF5 (105189993): eukaryotic translation initiation factor 5 [K03262]
105189952: lamin Dm0 isoform X1 [K07611]
Parp1 (105182740): poly [ADP-ribose] polymerase [K24070; EC 2.4.2.30]
Egfr (105191569): epidermal growth factor receptor isoform X2 [K04361; EC 2.7.10.1]
Ras85D (105190571): ras-like protein 1 [K07827]
105192124: ras-like protein 1 [K07827]
Raf (105192683): raf homolog serine/threonine-protein kinase Raf [K04365; EC 2.7.11.1]
rl (105188452): mitogen-activated protein kinase 1 [K04371; EC 2.7.11.24]
hpo (105187019): serine/threonine-protein kinase 3 isoform X1 [K04412]
105190983: protein salvador homolog 1 isoform X1 [K16686]
wts (105192139): serine/threonine-protein kinase Warts [K08791; EC 2.7.11.1]
Traf4 (105192294): TNF receptor-associated factor 4 isoform X2 [K09848]
Ask1 (105181813): mitogen-activated protein kinase kinase kinase 15 isoform X1 [K04426; EC 2.7.11.25]
egr (105186058): uncharacterized protein LOC105186058 [K16678]
wgn (105180687): tumor necrosis factor receptor superfamily member wengen isoform X2 [K16679]
105190721: polyprenol reductase isoform X4 [K03175; EC 2.3.2.27]
105187438: mitogen-activated protein kinase kinase kinase 7 isoform X1 [K04427; EC 2.7.11.25]
Tab2 (105185405): TGF-beta-activated kinase 1 and MAP3K7-binding protein 2 isoform X3 [K04404]
105185444: dual specificity mitogen-activated protein kinase kinase 7 isoform X2 [K04431; EC 2.7.12.2]
bsk (105191959): stress-activated protein kinase JNK isoform X1 [K04440; EC 2.7.11.24]
Jra (105190515): transcription factor AP-1 [K04448]
kay (105183678): transcription factor kayak isoform X1 [K09031]
105185759: uncharacterized protein LOC105185759 isoform X1 [K20216; EC 3.1.3.16, 3.1.3.48]
tefu (105192021): serine-protein kinase ATM [K04728; EC 2.7.11.1]
105185555: serine/threonine-protein kinase ATR [K06640; EC 2.7.11.1]
